Target: ZDHHC24
Organism: Homo sapiens
Evidence: text mining, prediction, high-throughput screens or automatic expansion of pathway diagrams; not curated as such by hand
Identifier: Q6UX98
Protein name: Probable palmitoyltransferase ZDHHC24

Text-mined or predicted regulation:
- Transcription factors without a cited paper, each regulates transcription of ZDHHC24: CTCF, E2F4, ETS1 [PAZAR, DoRothEA confidence D]

Intercellular roles and location: intracellular, transmembrane